Model Exported from COBRA Toolbox (emilpaulitz/PCM): Valine, leucine and isoleucine biosynthesis
Organism: Adiantum capillus-veneris
19 reactions and 21 genes.

reaction | equation | compartment | EC | gene rule | PMID
R00996: L-threonine ammonia-lyase (2-oxobutanoate-forming) | L-Threonine → Ammonia + 2-Oxobutanoate | chloroplast | 4.3.1.19 | LOC147425765 | -
R08648: pyruvate:2-oxobutanoate acetaldehydetransferase (decarboxylating) | Pyruvate + 2 H+, proton + 2-Oxobutanoate → CO2, carbon dioxide + (S)-2-Aceto-2-hydroxybutanoate | chloroplast | 2.2.1.6 | - | -
R05069: (S)-2-Aceto-2-hydroxybutanoate:NADP+ oxidoreductase (isomerizing) | (S)-2-Aceto-2-hydroxybutanoate ⇌ (R)-3-Hydroxy-3-methyl-2-oxopentanoate | chloroplast | 1.1.1.86 | LOC147452501 | -
R05068: (R)-2,3-Dihydroxy-3-methylpentanoate:NADP+ oxidoreductase (isomerizing) | NADP+ + (R)-2,3-Dihydroxy-3-methylpentanoate ⇌ NADPH + H+, proton + (R)-3-Hydroxy-3-methyl-2-oxopentanoate | chloroplast | 1.1.1.86 | LOC147452501 | -
R02199: L-Isoleucine:2-oxoglutarate aminotransferase | alpha-Ketoglutarate, 2-Oxoglutarate + H+, proton + L-Isoleucine ⇌ Glutamate + (S)-3-Methyl-2-oxopentanoic acid | chloroplast | 2.6.1.42 | LOC147460602 | -
R01090: L-Leucine:2-oxoglutarate aminotransferase | alpha-Ketoglutarate, 2-Oxoglutarate + L-Leucine ⇌ Glutamate + 4-Methyl-2-oxopentanoate | chloroplast | 2.6.1.42 | LOC147460602 | -
R01214: L-Valine:2-oxoglutarate aminotransferase | alpha-Ketoglutarate, 2-Oxoglutarate + L-Valine ⇌ Glutamate + 3-Methyl-2-oxobutanoate | chloroplast | 2.6.1.42 | LOC147460602 | -
R01213: acetyl-CoA:3-methyl-2-oxobutanoate C-acetyltransferase (thioester-hydrolysing, carboxymethyl-forming); | H2O, water + [FA0705] CoA 2:0 [Acetyl coenzyme A] + 3-Methyl-2-oxobutanoate → CoA + H+, proton + alpha-Isopropylmalate | chloroplast | 2.3.3.13 | LOC147455849 or LOC147431670 | -
R03968: 2-Isopropylmalate hydro-lyase | 2 H+, proton + alpha-Isopropylmalate ⇌ H2O, water + 2-Isopropylmaleate | chloroplast | 4.2.1.33 | At2g43090 and At4g13430 | -
R04001: 3-Isopropylmalate hydro-lyase | 2 H+, proton + (2R,3S)-3-Isopropylmalate ⇌ H2O, water + 2-Isopropylmaleate | chloroplast | 4.2.1.33 | At2g43090 and At4g13430 | -
R04441: (R)-2,3-Dihydroxy-3-methylbutanoate hydro-lyase | (R)-2,3-dihydroxy-3-methylbutanoate ⇌ H2O, water + 3-Methyl-2-oxobutanoate | chloroplast | 4.2.1.9 | LOC147457273 | -
R03898: 2-methylmaleate hydratase; | H2O, water + 2-Methylmaleate → D-erythro-3-Methylmalate | chloroplast | 4.2.1.35 | GRMZM5G840002_T02.CDS or GRMZM2G370852_T03.CDS or GRMZM2G010044_T01.CDS or GRMZM2G370852_T01.CDS or GRMZM5G840002_T03.CDS or GRMZM5G840002_T01.CDS | -
R00994: (2R,3S)-3-methylmalate:NAD+ oxidoreductase | NADH + CO2, carbon dioxide + 2 H+, proton + 2-Oxobutanoate ⇌ NAD+ + D-erythro-3-Methylmalate | chloroplast | 1.1.1.85 | At5g14200 or At1g31180 or At1g80560 | -
R07399: rxn05109 | H2O, water + Pyruvate + [FA0705] CoA 2:0 [Acetyl coenzyme A] + H+, proton → CoA + (R)-2-Methylmalate | chloroplast | 2.3.3.21 | unknown gene | -
R03896: (R)-2-methylmalate hydro-lyase (2-methylmaleate-forming) | (R)-2-Methylmalate → H2O, water + 2-Methylmaleate | chloroplast | 4.2.1.35 | GRMZM5G840002_T02.CDS or GRMZM2G010044_T03.CDS or GRMZM2G370852_T01.CDS or GRMZM2G010044_T02.CDS or GRMZM2G370852_T03.CDS or GRMZM2G010044_T01.CDS or GRMZM2G010044_T04.CDS or GRMZM5G840002_T03.CDS or GRMZM5G840002_T01.CDS | -
R04426: (2R,3S)-3-isopropylmalate:NAD+ oxidoreductase | NAD+ + H+, proton + (2R,3S)-3-Isopropylmalate → NADH + (2S)-2-Isopropyl-3-oxosuccinate | chloroplast | 1.1.1.85 | LOC147455423 | -
R01652: 2-Oxo-4-methyl-3-carboxypentanoate decarboxylation | (2S)-2-Isopropyl-3-oxosuccinate → CO2, carbon dioxide + H+, proton + 4-Methyl-2-oxopentanoate | chloroplast | 1.1.1.85 | LOC147455423 | -
R04440: (R)-2,3-Dihydroxy-3-methylbutanoate:NADP+ oxidoreductase (isomerizing) | NADP+ + (R)-2,3-dihydroxy-3-methylbutanoate ⇌ NADPH + H+, proton + 3-Hydroxy-3-methyl-2-oxobutanoic acid | chloroplast | 1.1.1.86 | LOC147452501 | -
R05070: (R)-2,3-Dihydroxy-3-methylpentanoate hydro-lyase | (R)-2,3-Dihydroxy-3-methylpentanoate → H2O, water + (S)-3-Methyl-2-oxopentanoic acid | chloroplast | 4.2.1.9 | LOC147457273 | -